MapMan bin: RNA processing > RNA modification > mRNA methylation > N6-methylated AMP degradation
Species: Saccharum spontaneum
Database: MapMan bin assignment (PLAZA 5.0)
Identifier: 16.5.8.4
Parent bin: RNA processing > RNA modification > mRNA methylation
Child terms with annotated genes: RNA processing > RNA modification > mRNA methylation > N6-methylated AMP degradation > N6-methylated-AMP deaminase (MAPDA/ADAL) (2)

RNA processing > RNA modification > mRNA methylation > N6-methylated AMP degradation > N6-methylated-AMP deaminase (MAPDA/ADAL) (2):
- Sspon.02G0001690-1A
- Sspon.02G0001690-2C
